Organism: Brassica napus
Source: MapMan bin assignment (PLAZA 5.0)

Genes assigned to this bin (3):
- C09p39740
- C03p19260
- A03p16380

MapMan bin: Protein homeostasis > proteolysis > serine-type peptidase activities > chloroplast Clp-type protease complex > chaperone component ClpD
Identifier: 19.4.2.9.5
Parent bin: Protein homeostasis > proteolysis > serine-type peptidase activities > chloroplast Clp-type protease complex
